Organism: Avicennia marina
Source: MapMan bin assignment (PLAZA 5.0)

Synthase (11):
MSTRG.14345, MSTRG.15036, MSTRG.17065, MSTRG.17559, MSTRG.17560, MSTRG.21418, MSTRG.22938, MSTRG.23455, MSTRG.2657, MSTRG.6726, MSTRG.7333

Regulatory beta-1,3 glucanase (7):
MSTRG.20591, MSTRG.5017, MSTRG.3713, MSTRG.15995, MSTRG.15670, MSTRG.2142, MSTRG.7200

Regulatory beta-1,3 glucanase (3):
MSTRG.12204, MSTRG.13700, MSTRG.2032

MapMan bin: Cell wall organisation > callose
Identifier: 21.7
Parent bin: Cell wall organisation
Child terms with annotated genes: Cell wall organisation > callose > callose synthase (11); Cell wall organisation > callose > regulatory beta-1,3 glucanase (pdBG) (7); Cell wall organisation > callose > regulatory beta-1,3 glucanase (BG_ppap) (3)
